Glycolysis / Gluconeogenesis - Francisella frigiditurris
KEGG pathway frc00010
Organism: Francisella frigiditurris (Prokaryotes > Bacteria > other Gammaproteobacteria > Francisella)
Genes are placed on KEGG's reference pathway by orthology. The organism may not use every step.
Class: Metabolism > Carbohydrate metabolism

[Gluconeogenesis, oxaloacetate => fructose-6P (module M00003, complete in this genome)]
(1) Oxaloacetate => Phosphoenolpyruvate. ATP + Oxaloacetate <=> ADP + Phosphoenolpyruvate + CO2 (R00341, EC 4.1.1.49). Catalysed by phosphoenolpyruvate carboxykinase (ATP): KX01_1018.
(2) Phosphoenolpyruvate <=> 2-Phospho-D-glycerate. 2-Phospho-D-glycerate <=> Phosphoenolpyruvate + H2O (R00658, EC 4.2.1.11). Catalysed by enolase 1/2/3: eno (KX01_1210).
(3) 2-Phospho-D-glycerate <=> 3-Phospho-D-glycerate (R01518, EC 5.4.2.12). Catalysed by 2,3-bisphosphoglycerate-independent phosphoglycerate mutase: gpmI (KX01_890).
(4) 3-Phospho-D-glycerate <=> 3-Phospho-D-glyceroyl phosphate. ATP + 3-Phospho-D-glycerate <=> ADP + 3-Phospho-D-glyceroyl phosphate (R01512, EC 2.7.2.3). Catalysed by phosphoglycerate kinase: pgk (KX01_968).
(5) 3-Phospho-D-glyceroyl phosphate <=> D-Glyceraldehyde 3-phosphate. D-Glyceraldehyde 3-phosphate + Orthophosphate + NAD+ <=> 3-Phospho-D-glyceroyl phosphate + NADH + H+ (R01061, EC 1.2.1.12). Catalysed by glyceraldehyde 3-phosphate dehydrogenase (phosphorylating): gap (KX01_967).
(6) D-Glyceraldehyde 3-phosphate <=> Glycerone phosphate (R01015, EC 5.3.1.1). Catalysed by triosephosphate isomerase (TIM): tpiA (KX01_359).
(7) Glycerone phosphate + D-Glyceraldehyde 3-phosphate <=> D-Fructose 1,6-bisphosphate. D-Fructose 1,6-bisphosphate <=> Glycerone phosphate + D-Glyceraldehyde 3-phosphate (R01068, EC 4.1.2.13). Catalysed by fructose-bisphosphate aldolase, class II: fba (KX01_970).
(8) D-Fructose 1,6-bisphosphate => D-Fructose 6-phosphate. D-Fructose 1,6-bisphosphate + H2O <=> D-Fructose 6-phosphate + Orthophosphate (R00762, EC 3.1.3.11). Catalysed by fructose-1,6-bisphosphatase II: glpX (KX01_707).

[Pyruvate oxidation, pyruvate => acetyl-CoA (module M00307, complete in this genome)]
(1) Pyruvate + Thiamin diphosphate => 2-(alpha-Hydroxyethyl)thiamine diphosphate. Pyruvate + Thiamin diphosphate <=> 2-(alpha-Hydroxyethyl)thiamine diphosphate + CO2 (R00014, EC 1.2.4.1). Catalysed by pyruvate dehydrogenase E1 component: aceE (KX01_777).
(2) 2-(alpha-Hydroxyethyl)thiamine diphosphate + Enzyme N6-(lipoyl)lysine <=> [Dihydrolipoyllysine-residue acetyltransferase] S-acetyldihydrolipoyllysine + Thiamin diphosphate (R03270, EC 1.2.4.1). Catalysed by pyruvate dehydrogenase E1 component: aceE.
(3) [Dihydrolipoyllysine-residue acetyltransferase] S-acetyldihydrolipoyllysine <=> Acetyl-CoA + Enzyme N6-(dihydrolipoyl)lysine. Acetyl-CoA + Enzyme N6-(dihydrolipoyl)lysine <=> CoA + [Dihydrolipoyllysine-residue acetyltransferase] S-acetyldihydrolipoyllysine (R02569, EC 2.3.1.12). Catalysed by pyruvate dehydrogenase E2 component (dihydrolipoyllysine-residue acetyltransferase): aceF (KX01_778).
Alternative to steps 1-3: Pyruvate => Acetyl-CoA. Pyruvate + CoA + NAD+ <=> Acetyl-CoA + CO2 + NADH + H+ (R00209, EC 1.2.1.104). Catalysed by pyruvate dehydrogenase E1 component: aceE; dihydrolipoyl dehydrogenase: lpdA (KX01_779); pyruvate dehydrogenase E2 component (dihydrolipoyllysine-residue acetyltransferase): aceF.
(4) Enzyme N6-(dihydrolipoyl)lysine <=> Enzyme N6-(lipoyl)lysine. Enzyme N6-(dihydrolipoyl)lysine + NAD+ <=> Enzyme N6-(lipoyl)lysine + NADH + H+ (R07618, EC 1.8.1.4). Catalysed by dihydrolipoyl dehydrogenase: lpdA.

[Glycolysis (Embden-Meyerhof pathway), glucose => pyruvate (module M00001, partly present)]
(1) alpha-D-Glucose => alpha-D-Glucose 6-phosphate. ATP + alpha-D-Glucose <=> ADP + alpha-D-Glucose 6-phosphate (R01786, EC 2.7.1.2). Catalysed by glucokinase: glk (KX01_2); glucokinase: KX01_1270, KX01_872.
(2) alpha-D-Glucose 6-phosphate <=> D-Fructose 6-phosphate (R13199, EC 5.3.1.9). Catalysed by glucose-6-phosphate isomerase: pgi (KX01_1832).
(3) D-Fructose 6-phosphate => D-Fructose 1,6-bisphosphate. Reaction R00756 or R05805. No gene is listed for this step.
(4) D-Fructose 1,6-bisphosphate <=> Glycerone phosphate + D-Glyceraldehyde 3-phosphate. Reaction R01068 (fba), as in step 7 of module M00003.
(5) Glycerone phosphate <=> D-Glyceraldehyde 3-phosphate. Reaction R01015 (tpiA), as in step 6 of module M00003.
(6) D-Glyceraldehyde 3-phosphate <=> 3-Phospho-D-glyceroyl phosphate. Reaction R01061 (gap), as in step 5 of module M00003.
(7) 3-Phospho-D-glyceroyl phosphate <=> 3-Phospho-D-glycerate. Reaction R01512 (pgk), as in step 4 of module M00003.
(8) 3-Phospho-D-glycerate <=> 2-Phospho-D-glycerate. Reaction R01518 (gpmI), as in step 3 of module M00003.
(9) 2-Phospho-D-glycerate <=> Phosphoenolpyruvate. Reaction R00658 (eno), as in step 2 of module M00003.
(10) Phosphoenolpyruvate => Pyruvate. ATP + Pyruvate <=> ADP + Phosphoenolpyruvate (R00200, EC 2.7.1.40). Catalysed by pyruvate kinase: pyk (KX01_969).

[Further reactions]
alpha-D-Glucose <=> beta-D-Glucose (R01602, EC 5.1.3.3). Catalysed by aldose 1-epimerase: KX01_1574.
beta-D-Glucose => beta-D-Glucose 6-phosphate. ATP + beta-D-Glucose <=> ADP + beta-D-Glucose 6-phosphate (R01600, EC 2.7.1.2). Catalysed by glucokinase: glk; glucokinase: KX01_1270, KX01_872.
alpha-D-Glucose 6-phosphate <=> beta-D-Glucose 6-phosphate (R02739, EC 5.3.1.9). Catalysed by glucose-6-phosphate isomerase: pgi.
alpha-D-Glucose 6-phosphate <=> beta-D-Fructose 6-phosphate (R02740, EC 5.3.1.9). Catalysed by glucose-6-phosphate isomerase: pgi.
Pyruvate <=> Phosphoenolpyruvate. ATP + Pyruvate + Orthophosphate <=> AMP + Phosphoenolpyruvate + Diphosphate (R00206, EC 2.7.9.1). Catalysed by pyruvate, orthophosphate dikinase: ppdK (KX01_236).
Acetate => Acetyl-CoA. ATP + Acetate + CoA <=> AMP + Diphosphate + Acetyl-CoA (R00235, EC 6.2.1.1). Catalysed by acetyl-CoA synthetase: acs (KX01_1056).
Ethanol <=> Acetaldehyde. Ethanol + NAD+ <=> Acetaldehyde + NADH + H+ (R00754, EC 1.1.1.1). Catalysed by S-(hydroxymethyl)glutathione dehydrogenase / alcohol dehydrogenase: KX01_1560.
D-Glucose 1-phosphate <=> alpha-D-Glucose 6-phosphate (R00959, EC 5.4.2.2). Catalysed by phosphoglucomutase: pgm (KX01_982).

[Modules complete in this genome]
Glycolysis, core module involving three-carbon compounds (M00002)
Gluconeogenesis, oxaloacetate => fructose-6P (M00003)
Pyruvate oxidation, pyruvate => acetyl-CoA (M00307)
